Pyruvate metabolism in Clostridium felsineum DSM 794
Subsystem of EMBL GEMs Clostridium felsineum DSM 794, a genome-scale metabolic model of Clostridium felsineum DSM 794. It holds 10 reactions and 12 genes.
The model file names no subsystems; reactions are grouped by the subsystem or pathway that their identifiers have in BiGG, VMH, KEGG or MetaCyc, so a group may be only a fragment of its pathway.

1. Acetate kinase (ACKr), EC 2.7.2.15
   Acetate + ATP ⇌ Acetyl phosphate + ADP  (cytosol)
   Genes: WP_077892621.1

2. Phosphotransacetylase (PTAr), EC 2.3.1.8
   Acetyl-CoA + Phosphate ⇌ Acetyl phosphate + CoA  (cytosol)
   Genes: WP_077833785.1 or WP_077892377.1

3. Aldose reductase (acetol) (ALR3)
   Acetol + H+ + NADPH → (S)-Propane-1,2-diol + NADP+  (cytosol)

4. Lactate racemase (LacR), EC 5.1.2.1
   L-Lactate ⇌ D-Lactate  (cytosol)
   Genes: WP_077893062.1

5. D-lactate dehydrogenase (LDH_D), EC 1.1.1.28
   D-Lactate + NAD+ ⇌ H+ + NADH + Pyruvate  (cytosol)
   Genes: WP_077895547.1

6. Pyruvate formate lyase (PFL), EC 2.3.1.54
   CoA + Pyruvate → Acetyl-CoA + Formate  (cytosol)
   Genes: WP_077894623.1 or (WP_077894622.1 and WP_077894623.1)

7. Acetaldehyde dehydrogenase (acetylating) (ACALD), EC 1.2.1.10
   Acetaldehyde + CoA + NAD+ ⇌ Acetyl-CoA + H+ + NADH  (cytosol)
   Genes: WP_077893118.1

8. Sodium transport out via ABC system (NAabcO), EC 3.6.3.15, 3.6.3.7
   ATP [cytosol] + H2O [cytosol] + Sodium [cytosol] → ADP [cytosol] + H+ [cytosol] + Phosphate [cytosol] + Sodium [extracellular space]
   Genes: WP_077894204.1 and WP_077894205.1

9. Alcohol dehydrogenase  reverse rxn  acetaldehyde   ethanol (ALCD2ir), EC 1.1.1.71
   Acetaldehyde + H+ + NADH → Ethanol + NAD+  (cytosol)
   Genes: WP_077893263.1

10. Alcohol dehydrogenase (ethanol) (ALCD2x), EC 1.1.1.71
   Ethanol + NAD+ ⇌ Acetaldehyde + H+ + NADH  (cytosol)
   Genes: WP_077893118.1 or WP_077893229.1 or WP_077893263.1